# Spred1
Organism: Mus musculus (translated from human by orthology)
Identifier: Q924S8
Protein name: Sprouty-related, EVH1 domain-containing protein 1

Regulation collected from pathway and interaction resources:
1. Kit (Mast/stem cell growth factor receptor Kit) activates Spred1 [CancerCellMap, Cui2007, HPRD, NetPath, PhosphoPoint, Wang; PMID 11493923, 12646235]
2. Egfr (Epidermal growth factor receptor) inhibits Spred1 [PhosphoSite, REACH, SIGNOR; PMID 32697994]
3. Ar (Androgen receptor) regulates transcription of Spred1 [HTRIdb; PMID 20610535]
4. Phosphorylation at Ser105 by Egfr [PhosphoSite, REACH, SIGNOR; PMID 32697994]
5. Binding partners, no direction known: Creb5 [HuRI, IntAct; PMID 32296183, 32814053]; Hpcal4 [HuRI, IntAct; PMID 32296183, 32814053]; Ncald [HuRI, IntAct; PMID 32296183, 32814053]; Pih1d2 [HuRI, IntAct; PMID 32296183, 32814053]; Ppp1ca [HINT, HPRD, IntAct, Lit-BM-17, SPIKE; PMID 19389623, 22321011, 15231748]